KDO(2)-lipid A biosynthesis in Massilia atriviolacea

Class: Glycolipid biosynthesis. Proteins placed by automatic annotation (unreviewed entries).

Other members. Genes: acpP (EJB06_17225, A0A430HKK9)
